External stimuli response > toxic compounds > arsenic > glutathione-mediated detoxification
Helianthus annuus, MapMan bin assignment (PLAZA 5.0)

Identifier: 26.7.2.3
Parent bin: External stimuli response > toxic compounds > arsenic
Child terms with annotated genes: External stimuli response > toxic compounds > arsenic > glutathione-mediated detoxification > phytochelatin synthase (PCS) (2); External stimuli response > toxic compounds > arsenic > glutathione-mediated detoxification > class lambda glutathione S-transferase (3)

External stimuli response > toxic compounds > arsenic > glutathione-mediated detoxification > phytochelatin synthase (PCS) (2):
HanXRQChr04g0111271, HanXRQChr06g0172491

External stimuli response > toxic compounds > arsenic > glutathione-mediated detoxification > class lambda glutathione S-transferase (3):
- HanXRQChr14g0460801
- HanXRQChr07g0197851
- HanXRQChr13g0399791
